ecModel (Yeast-Species-GEMs, ec_Tetrapisispora_blattae_GEM): Glyoxylate and dicarboxylate metabolism
Organism: Henningerozyma blattae
45 reactions and 26 genes.

1. catalase, EC 1.11.1.6
   2 hydrogen peroxide -> 2 H2O + oxygen  (peroxisome)
   Genes: CTA1 [I2GUP3_TETBL]

2. methylisocitrate lyase, EC 4.1.3.30
   (2S,3R)-3-hydroxybutane-1,2,3-tricarboxylic acid -> pyruvate + succinate  (mitochondrion)
   Genes: ICL2 [I2H0G4_TETBL]

3. pyruvate dehydrogenase (No1)
   CoA [mitochondrion] + NAD [mitochondrion] + pyruvate [mitochondrion] + 3.9739e-06 prot_I2H308 [cytoplasm] + 3.9739e-06 prot_I2GXC8 [cytoplasm] + 3.9739e-06 prot_I2GZN5 [cytoplasm] + 3.9739e-06 prot_I2H6C2 [cytoplasm] + 3.9739e-06 prot_I2H752 [cytoplasm] -> acetyl-CoA [mitochondrion] + CO2 [mitochondrion] + NADH [mitochondrion]
   Genes: PDB1 [I2GXC8_TETBL] and PDA1 [I2H6C2_TETBL] and LPD1 [I2H308_TETBL] and PDX1 [I2GZN5_TETBL] and LAT1 [I2H752_TETBL]

4. acetyl-CoA C-acetyltransferase, EC 2.3.1.9
   2 acetyl-CoA -> acetoacetyl-CoA + CoA  (mitochondrion)
   Genes: ERG10 [I2GV12_TETBL]

5. acetyl-CoA C-acetyltransferase (reversible), EC 2.3.1.9
   acetoacetyl-CoA + CoA -> 2 acetyl-CoA  (mitochondrion)
   Genes: ERG10 [I2GV12_TETBL]

6. citrate synthase, EC 2.3.3.1
   acetyl-CoA + H2O + oxaloacetate -> citrate + CoA + H+  (mitochondrion)
   Genes: CIT1 [I2H3H6_TETBL] or CIT3 [I2H1R7_TETBL]

7. citrate to cis-aconitate(3-), EC 4.2.1.3
   citrate -> cis-aconitate + H2O  (mitochondrion)
   Genes: ACO1 [YLR304C]

8. cis-aconitate(3-) to isocitrate, EC 4.2.1.3
   cis-aconitate + H2O -> isocitrate  (mitochondrion)
   Genes: ACO1 [YLR304C]

9. cis-aconitate(3-) to isocitrate (reversible), EC 4.2.1.3
   isocitrate -> cis-aconitate + H2O  (mitochondrion)
   Genes: ACO1 [YLR304C]

10. citrate to cis-aconitate(3-) (reversible), EC 4.2.1.3
   cis-aconitate + H2O -> citrate  (mitochondrion)
   Genes: ACO1 [YLR304C]

11. glutamine synthetase (No1)
   ammonium + ATP + L-glutamate + 3.9124e-05 prot_I2H8P2 -> ADP + H+ + L-glutamine + phosphate  (cytoplasm)
   Genes: GLN1 [I2H8P2_TETBL]

12. malate synthase (No1)
   acetyl-CoA [peroxisome] + glyoxylate [peroxisome] + H2O [peroxisome] + 9.992e-06 prot_I2GXW6 [cytoplasm] -> (S)-malate [peroxisome] + CoA [peroxisome] + H+ [peroxisome]
   Genes: MLS1 [I2GXW6_TETBL]

13. malate dehydrogenase, peroxisomal (No1)
   (S)-malate [peroxisome] + NAD [peroxisome] + 1.5432e-05 prot_I2H037 [cytoplasm] -> H+ [peroxisome] + NADH [peroxisome] + oxaloacetate [peroxisome]
   Genes: MDH3 [I2H037_TETBL]

14. citrate synthase, peroxisomal, EC 2.3.3.16
   acetyl-CoA + H2O + oxaloacetate -> citrate + CoA + H+  (peroxisome)
   Genes: CIT2 [YCR005C]

15. malate dehydrogenase, peroxisomal (reversible) (No1)
   H+ [peroxisome] + NADH [peroxisome] + oxaloacetate [peroxisome] + 6.101e-08 prot_I2H037 [cytoplasm] -> (S)-malate [peroxisome] + NAD [peroxisome]
   Genes: MDH3 [I2H037_TETBL]

16. tetrahydrofolate aminomethyltransferase (No1)
   5,10-methenyl-THF [mitochondrion] + H2O [mitochondrion] + 3.0899e-07 prot_I2H308 [cytoplasm] + 3.0899e-07 prot_I2H426 [cytoplasm] + 3.0899e-07 prot_I2H6V4 [cytoplasm] + 3.0899e-07 prot_I2H784 [cytoplasm] -> 5-formyltetrahydrofolic acid [mitochondrion] + H+ [mitochondrion]
   Genes: GCV3 [I2H426_TETBL] and GCV1 [I2H784_TETBL] and LPD1 [I2H308_TETBL] and GCV2 [I2H6V4_TETBL]

17. 2-methylcitrate synthase, EC 2.3.3.1
   H2O + oxaloacetate + propionyl-CoA -> 2-methylcitrate + CoA + H+  (mitochondrion)
   Genes: CIT3 [I2H1R7_TETBL]

18. acetyl-CoA C-acetyltransferase, EC 2.3.1.9
   2 acetyl-CoA -> acetoacetyl-CoA + CoA  (cytoplasm)
   Genes: ERG10 [I2GV12_TETBL]

19. acetyl-CoA C-acetyltransferase (reversible), EC 2.3.1.9
   acetoacetyl-CoA + CoA -> 2 acetyl-CoA  (cytoplasm)
   Genes: ERG10 [I2GV12_TETBL]

20. malate synthase (No1)
   acetyl-CoA + glyoxylate + H2O + 9.992e-06 prot_I2GXW6 -> (S)-malate + CoA + H+  (cytoplasm)
   Genes: MLS1 [I2GXW6_TETBL]

21. malate dehydrogenase, cytoplasmic, EC 1.1.1.37
   (S)-malate + NAD -> H+ + NADH + oxaloacetate  (cytoplasm)
   Genes: MDH2 [I2GWR7_TETBL]

22. malate dehydrogenase, cytoplasmic (reversible), EC 1.1.1.37
   H+ + NADH + oxaloacetate -> (S)-malate + NAD  (cytoplasm)
   Genes: MDH2 [I2GWR7_TETBL]

23. alanine glyoxylate aminotransferase, EC 2.6.1.44
   glyoxylate + L-alanine -> L-glycine + pyruvate  (cytoplasm)
   Genes: AGX1 [I2H7C6_TETBL]

24. glycine hydroxymethyltransferase (reversible), EC 2.1.2.1
   5,10-methylenetetrahydrofolate + H2O + L-glycine -> L-serine + THF  (cytoplasm)
   Genes: SHM2 [YLR058C]

25. glycine hydroxymethyltransferase, EC 2.1.2.1
   L-serine + THF -> 5,10-methylenetetrahydrofolate + H2O + L-glycine  (cytoplasm)
   Genes: SHM2 [YLR058C]

26. citrate to cis-aconitate(3-), cytoplasmic, EC 4.2.1.3
   citrate -> cis-aconitate + H2O  (cytoplasm)
   Genes: ACO1 [YLR304C]

27. cis-aconitate(3-) to isocitrate, EC 4.2.1.3
   cis-aconitate + H2O -> isocitrate  (cytoplasm)
   Genes: ACO1 [YLR304C]

28. isocitrate lyase, EC 4.1.3.1, 4.1.3.30
   isocitrate -> glyoxylate + succinate  (cytoplasm)
   Genes: ICL1 [I2H1L0_TETBL]

29. cis-aconitate(3-) to isocitrate (reversible), EC 4.2.1.3
   isocitrate -> cis-aconitate + H2O  (cytoplasm)
   Genes: ACO1 [YLR304C]

30. citrate to cis-aconitate(3-), cytoplasmic (reversible), EC 4.2.1.3
   cis-aconitate + H2O -> citrate  (cytoplasm)
   Genes: ACO1 [YLR304C]

31. malate dehydrogenase, EC 1.1.1.37
   (S)-malate + NAD -> H+ + NADH + oxaloacetate  (mitochondrion)
   Genes: MDH1 [I2H0J9_TETBL]

32. malate dehydrogenase (reversible), EC 1.1.1.37
   H+ + NADH + oxaloacetate -> (S)-malate + NAD  (mitochondrion)
   Genes: MDH1 [I2H0J9_TETBL]

33. glycine cleavage system (No1)
   L-glycine [mitochondrion] + NAD [mitochondrion] + THF [mitochondrion] + 3.0899e-07 prot_I2H308 [cytoplasm] + 3.0899e-07 prot_I2H426 [cytoplasm] + 3.0899e-07 prot_I2H6V4 [cytoplasm] + 3.0899e-07 prot_I2H784 [cytoplasm] -> 5,10-methylenetetrahydrofolate [mitochondrion] + ammonium [mitochondrion] + CO2 [mitochondrion] + NADH [mitochondrion]
   Genes: GCV3 [I2H426_TETBL] and GCV1 [I2H784_TETBL] and LPD1 [I2H308_TETBL] and GCV2 [I2H6V4_TETBL]

34. glycine hydroxymethyltransferase (reversible) (No1)
   5,10-methylenetetrahydrofolate [mitochondrion] + H2O [mitochondrion] + L-glycine [mitochondrion] + 1.7581e-05 prot_I2H674 [cytoplasm] -> L-serine [mitochondrion] + THF [mitochondrion]
   Genes: SHM1 [I2H674_TETBL]

35. glycine hydroxymethyltransferase (No1)
   L-serine [mitochondrion] + THF [mitochondrion] + 1.8519e-05 prot_I2H674 [cytoplasm] -> 5,10-methylenetetrahydrofolate [mitochondrion] + H2O [mitochondrion] + L-glycine [mitochondrion]
   Genes: SHM1 [I2H674_TETBL]

36. glycine-cleavage complex (lipoamide) (No1)
   H+ [mitochondrion] + L-glycine [mitochondrion] + lipoamide [mitochondrion] + 4.2801e-07 prot_I2H308 [cytoplasm] + 4.2801e-07 prot_I2H426 [cytoplasm] + 4.2801e-07 prot_I2H6V4 [cytoplasm] + 4.2801e-07 prot_I2H784 [cytoplasm] -> CO2 [mitochondrion] + S(8)-aminomethyldihydrolipoamide [mitochondrion]
   Genes: GCV3 [I2H426_TETBL] and GCV1 [I2H784_TETBL] and LPD1 [I2H308_TETBL] and GCV2 [I2H6V4_TETBL]

37. glycine-cleavage system (lipoamide) (No1)
   S(8)-aminomethyldihydrolipoamide [mitochondrion] + THF [mitochondrion] + 3.0899e-07 prot_I2H308 [cytoplasm] + 3.0899e-07 prot_I2H426 [cytoplasm] + 3.0899e-07 prot_I2H6V4 [cytoplasm] + 3.0899e-07 prot_I2H784 [cytoplasm] -> 5,10-methylenetetrahydrofolate [mitochondrion] + ammonium [mitochondrion] + dihydrolipoamide [mitochondrion]
   Genes: GCV3 [I2H426_TETBL] and GCV1 [I2H784_TETBL] and LPD1 [I2H308_TETBL] and GCV2 [I2H6V4_TETBL]

38. glycine-cleavage complex (lipoamide) (arm)
   dihydrolipoamide + NAD -> pmet_r_0505  (mitochondrion)
   Genes: (GCV3 [I2H426_TETBL] and GCV1 [I2H784_TETBL] and LPD1 [I2H308_TETBL] and GCV2 [I2H6V4_TETBL]) or (KGD2 [I2H7R0_TETBL] and LPD1 [I2H308_TETBL] and KGD1 [I2H4X9_TETBL])

39. glycine-cleavage complex (lipoamide) (No1)
   3.0899e-07 prot_I2H308 [cytoplasm] + 3.0899e-07 prot_I2H426 [cytoplasm] + 3.0899e-07 prot_I2H6V4 [cytoplasm] + 3.0899e-07 prot_I2H784 [cytoplasm] + pmet_r_0505 [mitochondrion] -> H+ [mitochondrion] + lipoamide [mitochondrion] + NADH [mitochondrion]
   Genes: GCV3 [I2H426_TETBL] and GCV1 [I2H784_TETBL] and LPD1 [I2H308_TETBL] and GCV2 [I2H6V4_TETBL]

40. oxoglutarate dehydrogenase (lipoamide) (No1)
   2-oxoglutarate [mitochondrion] + H+ [mitochondrion] + lipoamide [mitochondrion] + 4.2801e-07 prot_I2H308 [cytoplasm] + 4.2801e-07 prot_I2H4X9 [cytoplasm] + 4.2801e-07 prot_I2H7R0 [cytoplasm] -> CO2 [mitochondrion] + S(8)-succinyldihydrolipoamide [mitochondrion]
   Genes: KGD2 [I2H7R0_TETBL] and LPD1 [I2H308_TETBL] and KGD1 [I2H4X9_TETBL]

41. oxoglutarate dehydrogenase (dihydrolipoamide S-succinyltransferase) (No1)
   CoA [mitochondrion] + S(8)-succinyldihydrolipoamide [mitochondrion] + 3.0899e-07 prot_I2H308 [cytoplasm] + 3.0899e-07 prot_I2H4X9 [cytoplasm] + 3.0899e-07 prot_I2H7R0 [cytoplasm] -> dihydrolipoamide [mitochondrion] + succinyl-CoA [mitochondrion]
   Genes: KGD2 [I2H7R0_TETBL] and LPD1 [I2H308_TETBL] and KGD1 [I2H4X9_TETBL]

42. glycine-cleavage complex (lipoamide) (No2)
   3.0899e-07 prot_I2H308 [cytoplasm] + pmet_r_0505 [mitochondrion] + 3.0899e-07 prot_I2H4X9 [cytoplasm] + 3.0899e-07 prot_I2H7R0 [cytoplasm] -> H+ [mitochondrion] + lipoamide [mitochondrion] + NADH [mitochondrion]
   Genes: KGD2 [I2H7R0_TETBL] and LPD1 [I2H308_TETBL] and KGD1 [I2H4X9_TETBL]

43. glycine-cleavage complex (lipoylprotein) (No1)
   H+ [mitochondrion] + L-glycine [mitochondrion] + lipoylprotein [mitochondrion] + 3.0899e-07 prot_I2H308 [cytoplasm] + 3.0899e-07 prot_I2H426 [cytoplasm] + 3.0899e-07 prot_I2H6V4 [cytoplasm] + 3.0899e-07 prot_I2H784 [cytoplasm] -> CO2 [mitochondrion] + S(8)-aminomethyldihydrolipoylprotein [mitochondrion]
   Genes: GCV3 [I2H426_TETBL] and GCV1 [I2H784_TETBL] and LPD1 [I2H308_TETBL] and GCV2 [I2H6V4_TETBL]

44. glycine-cleavage complex (lipoylprotein) (No1)
   S(8)-aminomethyldihydrolipoylprotein [mitochondrion] + THF [mitochondrion] + 3.0899e-07 prot_I2H308 [cytoplasm] + 3.0899e-07 prot_I2H426 [cytoplasm] + 3.0899e-07 prot_I2H6V4 [cytoplasm] + 3.0899e-07 prot_I2H784 [cytoplasm] -> 5,10-methylenetetrahydrofolate [mitochondrion] + ammonium [mitochondrion] + dihydrolipoylprotein [mitochondrion]
   Genes: GCV3 [I2H426_TETBL] and GCV1 [I2H784_TETBL] and LPD1 [I2H308_TETBL] and GCV2 [I2H6V4_TETBL]

45. glycine-cleavage complex (lipoylprotein) (No1)
   dihydrolipoylprotein [mitochondrion] + NAD [mitochondrion] + 3.0899e-07 prot_I2H308 [cytoplasm] + 3.0899e-07 prot_I2H426 [cytoplasm] + 3.0899e-07 prot_I2H6V4 [cytoplasm] + 3.0899e-07 prot_I2H784 [cytoplasm] -> H+ [mitochondrion] + lipoylprotein [mitochondrion] + NADH [mitochondrion]
   Genes: GCV3 [I2H426_TETBL] and GCV1 [I2H784_TETBL] and LPD1 [I2H308_TETBL] and GCV2 [I2H6V4_TETBL]